One subsystem of Path2Models BMID000000140618, a genome-scale metabolic model of Drosophila ananassae: 14 reactions and 17 genes.
The model assigns no subsystems; reactions are grouped by the KEGG pathway of their KEGG reaction, so a group may be only a fragment of its pathway. Arrows are two-way because the pipeline did not curate directions.

1. acetyl-CoA:acetoacetyl-CoA C-acetyltransferase (thioester-hydrolysing, carboxymethyl-forming), EC 2.3.3.10, 4.1.3.5
   H(+) + CoA + (3S)-3-hydroxy-3-methylglutaryl-CoA(5-) <-> acetoacetyl-CoA(4-) + H2O + acetyl-CoA(4-)  (intracellular)
   Genes: LOC6496431
   KEGG R01978

2. Acetyl-CoA:acetyl-CoA C-acetyltransferase, EC 2.3.1.16, 2.3.1.9
   CoA + acetoacetyl-CoA(4-) <-> 2 acetyl-CoA(4-)  (intracellular)
   Genes: Acat1 or Acat2
   KEGG R00238

3. (R)-Mevalonate:NADP+ oxidoreductase (CoA acylating), EC 1.1.1.34
   2 H(+) + (3S)-3-hydroxy-3-methylglutaryl-CoA(5-) + 2 NADPH <-> CoA + (R)-mevalonate + 2 NADP(+)  (intracellular)
   Genes: Hmgcr
   KEGG R02082

4. ATP:(R)-mevalonate 5-phosphotransferase, EC 2.7.1.36
   H(+) + (R)-5-phosphonatomevalonate(3-) + ADP <-> ATP + (R)-mevalonate  (intracellular)
   Genes: LOC6494331
   KEGG R02245

5. Isopentenyl-diphosphate delta3-delta2-isomerase, EC 5.3.3.2
   Dimethylallyl diphosphate <-> Isopentenyl diphosphate  (intracellular)
   Genes: Idi
   KEGG R01123

6. GPPSYN-RXN, EC 2.5.1.1, 2.5.1.10, 2.5.1.29
   Dimethylallyl diphosphate + Isopentenyl diphosphate <-> Geranyl diphosphate + diphosphate(3-)  (intracellular)
   Genes: Fpps or qm
   KEGG R01658

7. Geranyl-diphosphate:isopentenyl-diphosphate geranyltrans-transferase, EC 2.5.1.1, 2.5.1.10, 2.5.1.29
   Geranyl diphosphate + Isopentenyl diphosphate <-> diphosphate(3-) + Farnesyl diphosphate  (intracellular)
   Genes: Fpps or qm
   KEGG R02003

8. trans,trans-Farnesyl-diphosphate:isopentenyl-diphosphate farnesyltranstransferase, EC 2.5.1.29
   Farnesyl diphosphate + Isopentenyl diphosphate <-> diphosphate(3-) + Geranylgeranyl diphosphate  (intracellular)
   Genes: qm
   KEGG R02061

9. (2E,6E)-farnesyl-diphosphate:isopentenyl-diphosphate cistransferase (adding 10-55 isopentenyl units), EC 2.5.1.87
   Farnesyl diphosphate + Isopentenyl diphosphate <-> diphosphate(3-) + Dehydrodolichol diphosphate  (intracellular)
   Genes: Dhdds
   KEGG R05556

10. (2E,6E)-farnesyl-diphosphate:isopentenyl-diphosphate farnesyltranstransferase (adding 7 isopentenyl units), EC 2.5.1.91
   H(+) + Farnesyl diphosphate + 7 Isopentenyl diphosphate <-> 7 diphosphate(3-) + all-trans-decaprenyl diphosphate  (intracellular)
   Genes: qless or Pdss2
   KEGG R09249

11. farnesyl-diphosphate:protein-cysteine farnesyltransferase, EC 2.5.1.58
   Farnesyl diphosphate + Protein-cysteine <-> diphosphate(3-) + S-Farnesyl protein  (intracellular)
   Genes: Fnta or Fntb
   KEGG R09844

12. CAAX protease, EC 3.4.22.-, 3.4.24.84
   H2O + S-Farnesyl protein <-> a peptide + Protein C-terminal S-farnesyl-L-cysteine  (intracellular)
   Genes: Sras or ste24a
   KEGG R09845

13. S-Adenosyl-L-methionine:protein-C-terminal-S-farnesyl-L-cysteine O-methyltransferase, EC 2.1.1.100
   S-adenosyl-L-homocysteine + Protein C-terminal S-farnesyl-L-cysteine methyl ester <-> S-adenosyl-L-methionine + Protein C-terminal S-farnesyl-L-cysteine  (intracellular)
   Genes: ste14
   KEGG R04496

14. ATP:(R)-5-phosphomevalonate phosphotransferase, EC 2.7.4.2
   (R)-Mevalonate-5-diphosphate + ADP <-> H(+) + ATP + (R)-5-phosphonatomevalonate(3-)  (intracellular)
   Genes: LOC6498290
   KEGG R03245

Genes: Acat1, Acat2, LOC6496431, LOC6494331, Hmgcr, Idi, LOC6498290, Fpps, qm, Dhdds, qless, Pdss2, Fnta, Fntb, Sras, ste24a, ste14

Subsystem: Terpenoid backbone biosynthesis